Fatty acid degradation - Streptomyces sirii
KEGG pathway ssir00071
Organism: Streptomyces sirii (Prokaryotes > Bacteria > Actinomycetota > Streptomyces)
Projected from a reference pathway through KEGG orthologs, so not all of it need apply to this organism.
Only part of this genome's gene assignments is listed here.
Class: Metabolism > Lipid metabolism

Reactions:
Palmitoyl-CoA => trans-Hexadec-2-enoyl-CoA. Palmitoyl-CoA + FAD <=> trans-Hexadec-2-enoyl-CoA + FADH2 (R01279, EC 1.3.8.7). Catalysed by acyl-CoA dehydrogenase: WAB15_01725, WAB15_04515, WAB15_35455.
Tetradecanoyl-CoA => trans-Tetradec-2-enoyl-CoA. Tetradecanoyl-CoA + FAD <=> trans-Tetradec-2-enoyl-CoA + FADH2 (R03990, EC 1.3.8.7). Catalysed by acyl-CoA dehydrogenase: WAB15_01725, WAB15_04515, WAB15_35455.
Lauroyl-CoA => 2-trans-Dodecenoyl-CoA. Lauroyl-CoA + FAD <=> 2-trans-Dodecenoyl-CoA + FADH2 (R03857, EC 1.3.8.7). Catalysed by acyl-CoA dehydrogenase: WAB15_01725, WAB15_04515, WAB15_35455.
Decanoyl-CoA => trans-Dec-2-enoyl-CoA. Decanoyl-CoA + FAD <=> trans-Dec-2-enoyl-CoA + FADH2 (R04754, EC 1.3.8.7). Catalysed by acyl-CoA dehydrogenase: WAB15_01725, WAB15_04515, WAB15_35455.
Octanoyl-CoA => trans-Oct-2-enoyl-CoA. Octanoyl-CoA + FAD <=> trans-Oct-2-enoyl-CoA + FADH2 (R03777, EC 1.3.8.7). Catalysed by acyl-CoA dehydrogenase: WAB15_01725, WAB15_04515, WAB15_35455.
Hexanoyl-CoA => trans-Hex-2-enoyl-CoA. Hexanoyl-CoA + FAD <=> trans-Hex-2-enoyl-CoA + FADH2 (R04751, EC 1.3.8.7). Catalysed by acyl-CoA dehydrogenase: WAB15_01725, WAB15_04515, WAB15_35455.
Butanoyl-CoA => Crotonoyl-CoA. Butanoyl-CoA + FAD <=> FADH2 + Crotonoyl-CoA (R01175, EC 1.3.8.7). Catalysed by acyl-CoA dehydrogenase: WAB15_01725, WAB15_04515, WAB15_35455.
Hexadecanoic acid <=> Palmitoyl-CoA. ATP + Hexadecanoic acid + CoA <=> AMP + Palmitoyl-CoA + Diphosphate (R01280, EC 6.2.1.3). Catalysed by long-chain-fatty-acid---CoA ligase: WAB15_09545, WAB15_15960, WAB15_19075.
Glutaryl-CoA => Crotonoyl-CoA. Glutaryl-CoA + FAD <=> FADH2 + Crotonoyl-CoA + CO2 (R02487, EC 1.3.8.6). Catalysed by glutaryl-CoA dehydrogenase: WAB15_34185.
Primary alcohol <=> Aldehyde. Primary alcohol + NAD+ <=> Aldehyde + NADH + H+ (R00623, EC 1.1.1.1). Catalysed by alcohol dehydrogenase: WAB15_00810.
Aldehyde <=> Fatty acid. Aldehyde + NAD+ + H2O <=> Fatty acid + NADH + H+ (R00631, EC 1.2.1.3). Catalysed by aldehyde dehydrogenase (NAD+): WAB15_13045, WAB15_23375, WAB15_25950.

Modules complete in this genome:
beta-Oxidation, acyl-CoA synthesis (M00086)
beta-Oxidation (M00087)
